Isopentenyl diphosphate biosynthesis via DXP pathway in Polynucleobacter asymbioticus QLW-P1DMWA-1

Class: Isoprenoid biosynthesis. Proteins placed by automatic annotation (unreviewed entries).

Sub-pathway: isopentenyl diphosphate from 1-deoxy-D-xylulose 5-phosphate
Step 1 of 6: 1-deoxy-D-xylulose-5-phosphate reductoisomerase (EC 1.1.1.267). Genes: dxr (Pnuc_1445, A4SYU5)
  2-C-methyl-D-erythritol 4-phosphate + NADP(+) = 1-deoxy-D-xylulose 5-phosphate + NADPH + H(+) [RHEA:13717]
Step 2 of 6: 2-C-methyl-D-erythritol 4-phosphate cytidylyltransferase (EC 2.7.7.60). Genes: ispD (Pnuc_0930, A4SXD2)
  2-C-methyl-D-erythritol 4-phosphate + CTP + H(+) = 4-CDP-2-C-methyl-D-erythritol + diphosphate [RHEA:13429]
Step 4 of 6: 2-C-methyl-D-erythritol 2,4-cyclodiphosphate synthase (EC 4.6.1.12). Genes: ispF (Pnuc_0931, A4SXD3)
  4-CDP-2-C-methyl-D-erythritol 2-phosphate = 2-C-methyl-D-erythritol 2,4-cyclic diphosphate + CMP [RHEA:23864]
Step 5 of 6: (E)-4-hydroxy-3-methylbut-2-enyl-diphosphate synthase (flavodoxin) (EC 1.17.7.3). Genes: ispG (Pnuc_1291, A4SYE1)
  (2E)-4-hydroxy-3-methylbut-2-enyl diphosphate + oxidized [flavodoxin] + H2O + 2 H(+) = 2-C-methyl-D-erythritol 2,4-cyclic diphosphate + reduced [flavodoxin] [RHEA:43604]
Step 6 of 6: 4-hydroxy-3-methylbut-2-enyl diphosphate reductase (EC 1.17.7.4). Genes: ispH (Pnuc_1731, A4SZN0)
  isopentenyl diphosphate + 2 oxidized [2Fe-2S]-[ferredoxin] + H2O = (2E)-4-hydroxy-3-methylbut-2-enyl diphosphate + 2 reduced [2Fe-2S]-[ferredoxin] + 2 H(+) [RHEA:24488]
  dimethylallyl diphosphate + 2 oxidized [2Fe-2S]-[ferredoxin] + H2O = (2E)-4-hydroxy-3-methylbut-2-enyl diphosphate + 2 reduced [2Fe-2S]-[ferredoxin] + 2 H(+) [RHEA:24825]
